Lipoprotein biosynthesis (signal peptide cleavage) in Agreia pratensis

Class: Protein modification. Proteins placed by automatic annotation (unreviewed entries).

Other members. Genes: lspA (SAMN06296010_3380, A0A1X7L818)
